# AALP_AA8G082600 targets

Organism: Arabis alpina
Source: PlantRegMap
Method: promoter motif matches that lie in conserved elements or pass the FunTFBS conservation filter

Targets with a functional binding site (FunTFBS) (59):
AALP_AA7G171400, AALP_AA3G322900, AALP_AA8G379900, AALP_AA2G250500, AALP_AA4G197100, AALP_AA1G221600, AALP_AA8G237500, AALP_AA6G017700, AALP_AA8G268300, AALP_AA8G421500, AALP_AA7G015400, AALP_AA8G313000, AALP_AA4G271000, AALP_AA4G105700, AALP_AA1G233900, AALP_AA1G214000, AALP_AA3G080700, AALP_AA3G146100, AALP_AA2G168800, AALP_AA3G176600, AALP_AA7G026300, AALP_AA4G149800, AALP_AA3G253800, AALP_AA4G044400, AALP_AA1G189200,
AALP_AA6G038400, AALP_AA7G268100, AALP_AA2G095500, AALP_AA2G178800, AALP_AA7G078100, AALP_AA1G156700, AALP_AA8G466100, AALP_AA8G295100, AALP_AA4G099500, AALP_AA1G310200, AALP_AA3G273800, AALP_AA4G004800, AALP_AA8G101400, AALP_AA5G244300, AALP_AA7G054700, AALP_AA1G116800, AALP_AA7G165400, AALP_AA1G221700, AALP_AA7G225100, AALP_AA5G092000, AALP_AA5G039500, AALP_AAs61717U000100, AALP_AA8G311600, AALP_AA7G076000, AALP_AA3G170700,
AALP_AA4G134500, AALP_AA3G299200, AALP_AAs65278U000100, AALP_AA8G444000, AALP_AA1G156600, AALP_AA6G038200, AALP_AA8G485800, AALP_AA4G105600, AALP_AA8G330100

Targets with a motif in a conserved element (128):
AALP_AA1G001400, AALP_AA1G007200, AALP_AA1G029700, AALP_AA1G035000, AALP_AA1G086300, AALP_AA1G088500, AALP_AA1G089600, AALP_AA1G157800, AALP_AA1G157900, AALP_AA1G205800, AALP_AA1G214900, AALP_AA1G242400, AALP_AA1G247400, AALP_AA1G277200, AALP_AA1G298800, AALP_AA2G013100, AALP_AA2G046300, AALP_AA2G069400, AALP_AA2G109700, AALP_AA2G176600, AALP_AA2G193900, AALP_AA2G218900, AALP_AA2G226700, AALP_AA2G227400, AALP_AA2G236400,
AALP_AA2G245900, AALP_AA2G262300, AALP_AA3G003000, AALP_AA3G006000, AALP_AA3G023700, AALP_AA3G039700, AALP_AA3G135300, AALP_AA3G141900, AALP_AA3G171800, AALP_AA3G171900, AALP_AA3G194600, AALP_AA3G199800, AALP_AA3G205400, AALP_AA3G229100, AALP_AA3G238700, AALP_AA3G241700, AALP_AA3G247200, AALP_AA3G301600, AALP_AA3G318100, AALP_AA3G362100, AALP_AA4G021100, AALP_AA4G032500, AALP_AA4G045700, AALP_AA4G134000, AALP_AA4G147100,
AALP_AA4G147200, AALP_AA4G159300, AALP_AA4G159400, AALP_AA4G173000, AALP_AA4G198300, AALP_AA4G210100, AALP_AA4G232300, AALP_AA4G248000, AALP_AA4G270200, AALP_AA5G002500, AALP_AA5G060300, AALP_AA5G079000, AALP_AA5G088900, AALP_AA5G109500, AALP_AA5G129300, AALP_AA5G151800, AALP_AA5G176800, AALP_AA5G209100, AALP_AA5G215600, AALP_AA5G215700, AALP_AA5G256400, AALP_AA5G278400, AALP_AA6G019900, AALP_AA6G043500, AALP_AA6G061100,
AALP_AA6G063100, AALP_AA6G092400, AALP_AA6G098700, AALP_AA6G108400, AALP_AA6G162700, AALP_AA6G205400, AALP_AA6G205500, AALP_AA6G248600, AALP_AA6G251300, AALP_AA6G274400, AALP_AA6G324100, AALP_AA6G340000, AALP_AA7G007400, AALP_AA7G024800, AALP_AA7G037100, AALP_AA7G058700, AALP_AA7G069500, AALP_AA7G080100, AALP_AA7G114400, AALP_AA7G120400, AALP_AA7G165600, AALP_AA7G184900, AALP_AA7G220300, AALP_AA7G242800, AALP_AA7G252600,
AALP_AA7G266000, AALP_AA7G268600, AALP_AA8G028400, AALP_AA8G068800, AALP_AA8G086800, AALP_AA8G094500, AALP_AA8G112600, AALP_AA8G131200, AALP_AA8G142700, AALP_AA8G186100, AALP_AA8G202800, AALP_AA8G202900, AALP_AA8G216700, AALP_AA8G245800, AALP_AA8G325700, AALP_AA8G344700, AALP_AA8G373100, AALP_AA8G373200, AALP_AA8G373300, AALP_AA8G397100, AALP_AA8G399700, AALP_AA8G404000, AALP_AA8G421800, AALP_AA8G425400, AALP_AA8G433400,
AALP_AA8G471400, AALP_AA8G501100, AALP_AAs42893U000600
